Pyridoxine 5'-phosphate biosynthesis in Runella aurantiaca

Class: Cofactor biosynthesis. Proteins placed by automatic annotation (unreviewed entries).

Sub-pathway: pyridoxine 5'-phosphate from D-erythrose 4-phosphate
Step 5 of 5: pyridoxine 5'-phosphate synthase (EC 2.6.99.2). Genes: pdxJ (DVG78_11900, A0A369I9E4)
  3-amino-2-oxopropyl phosphate + 1-deoxy-D-xylulose 5-phosphate = pyridoxine 5'-phosphate + phosphate + 2 H2O + H(+) [RHEA:15265]
